L-serine biosynthesis in Ohtaekwangia koreensis

Class: Amino-acid biosynthesis. Proteins placed by automatic annotation (unreviewed entries).

Sub-pathway: L-serine from 3-phospho-D-glycerate
Step 1 of 3: phosphoglycerate dehydrogenase (EC 1.1.1.95); 2-oxoglutarate reductase (EC 1.1.1.399). Genes: SAMN05660236_4919 (A0A1T5MBL6)
  (2R)-3-phosphoglycerate + NAD(+) = 3-phosphooxypyruvate + NADH + H(+) [RHEA:12641]
  (R)-2-hydroxyglutarate + NAD(+) = 2-oxoglutarate + NADH + H(+) [RHEA:49612]
Step 2 of 3: phosphoserine transaminase (EC 2.6.1.52). Genes: SAMN05660236_0644 (A0A1T5J171), SAMN05660236_4920 (A0A1T5MBP7)
  O-phospho-L-serine + 2-oxoglutarate = 3-phosphooxypyruvate + L-glutamate [RHEA:14329]
  4-(phosphooxy)-L-threonine + 2-oxoglutarate = (R)-3-hydroxy-2-oxo-4-phosphooxybutanoate + L-glutamate [RHEA:16573]
